AGORA2 Haemophilus sputorum HK 2154: Ubiquinone and other terpenoid-quinone biosynthesis
Organism: Haemophilus sputorum HK 2154
20 reactions and 9 genes.
Reactions are grouped by the subsystem they have in other AGORA2 strains.

1. S-adenosylmethione:2-demthylmenaquinole methyltransferase (menaquinone 8) (AMMQLT8), EC 2.1.1.163
   2-Demethylmenaquinol 8 + S-Adenosyl-L-methionine → S-Adenosyl-L-homocysteine + proton + Menaquinol 8  (cytoplasm)

2. 2-heptaprenyl-1,4-naphthoquinone methyltransferase (EC 2.1.1.163) (PHYQS), EC 2.1.1.-
   S-Adenosyl-L-methionine + Demethylphylloquinone ⇌ S-Adenosyl-L-homocysteine + proton + phylloquinone  (cytoplasm)
   Genes: HMPREF1128_RS02295

3. Chorismate pyruvate lyase (CHRPL), EC 4.1.3.40
   chorismate → 4-hydroxybenzoate + Pyruvate  (cytoplasm)

4. Hydroxybenzoate octaprenyltransferase (HBZOPT), EC 2.5.1.39
   4-hydroxybenzoate + all-trans-Octaprenyl diphosphate → 3-Octaprenyl-4-hydroxybenzoate + Diphosphate  (cytoplasm)

5. Octaprenyl-hydroxybenzoate decarboxylase (OPHBDC), EC 4.1.1.-
   3-Octaprenyl-4-hydroxybenzoate + proton → 2-Octaprenylphenol + Carbon dioxide  (cytoplasm)

6. 2-Octaprenylphenol hydroxylase (anaerobic) (OPHHX3)
   2-Octaprenylphenol + 2 ATP + 3 Water + Nicotinamide adenine dinucleotide → 2-Octaprenyl-6-hydroxyphenol + 2 ADP + 3 proton + Nicotinamide adenine dinucleotide - reduced + 2 hydrogenphosphate  (cytoplasm)

7. 2-octaprenyl-6-hydroxyphenol methylase (OHPHM), EC 2.1.1.222, 2.1.1.64
   2-Octaprenyl-6-hydroxyphenol + S-Adenosyl-L-methionine → 2-Octaprenyl-6-methoxyphenol + S-Adenosyl-L-homocysteine + proton  (cytoplasm)

8. 2-octaprenyl-6-methoxyphenol hydroxylase (anaerobic) (OMPHHX3), EC 1.14.13.-
   2-Octaprenyl-6-methoxyphenol + 2 ATP + 3 Water + Nicotinamide adenine dinucleotide → 2-Octaprenyl-6-methoxy-1,4-benzoquinol + 2 ADP + 3 proton + Nicotinamide adenine dinucleotide - reduced + 2 hydrogenphosphate  (cytoplasm)

9. 2-Octaprenyl-6-methoxy-benzoquinol methylase (OMBZLM), EC 2.1.1.201
   2-Octaprenyl-6-methoxy-1,4-benzoquinol + S-Adenosyl-L-methionine → 2-Octaprenyl-3-methyl-6-methoxy- 1,4-benzoquinol + S-Adenosyl-L-homocysteine + proton  (cytoplasm)

10. 2-Octaprenyl-3-methyl-6-methoxy-1,4-benzoquinol hydroxylase (anaerobic) (OMMBLHX3), EC 1.14.13.-
   2-Octaprenyl-3-methyl-6-methoxy- 1,4-benzoquinol + 2 ATP + 3 Water + Nicotinamide adenine dinucleotide → 2-Octaprenyl-3-methyl-5-hydroxy-6-methoxy-1,4-benzoquinol + 2 ADP + 3 proton + Nicotinamide adenine dinucleotide - reduced + 2 hydrogenphosphate  (cytoplasm)

11. 3-Dimethylubiquinonol 3-methyltransferase (DMQMT), EC 2.1.1.64
   2-Octaprenyl-3-methyl-5-hydroxy-6-methoxy-1,4-benzoquinol + S-Adenosyl-L-methionine → S-Adenosyl-L-homocysteine + proton + Ubiquinol-8  (cytoplasm)

12. isochorismate synthase (ICHORS), EC 5.4.99.6
   chorismate ⇌ Isochorismate  (cytoplasm)
   Genes: 1078483.3.1643.peg

13. 2-succinyl-5-enolpyruvyl-6-hydroxy-3-cyclohexene-1-carboxylic-acid synthase (SEPHCHS), EC 2.2.1.9
   2-Oxoglutarate + proton + Isochorismate → 2-Succinyl-5-enolpyruvyl-6-hydroxy-3-cyclohexene-1-carboxylate + Carbon dioxide  (cytoplasm)
   Genes: 1078483.3.1369.peg

14. 2-succinyl-6-hydroxy-2,4-cyclohexadiene-1-carboxylate synthase (SHCHCS3), EC 4.2.99.20
   2-Succinyl-5-enolpyruvyl-6-hydroxy-3-cyclohexene-1-carboxylate → 2-Succinyl-6-hydroxy-2,4-cyclohexadiene-1-carboxylate + Pyruvate  (cytoplasm)
   Genes: 1078483.3.1368.peg

15. O-succinylbenzoate-CoA synthase (SUCBZS), EC 4.2.1.-
   2-Succinyl-6-hydroxy-2,4-cyclohexadiene-1-carboxylate → Water + o-Succinylbenzoate  (cytoplasm)
   Genes: 1078483.3.340.peg

16. o-succinylbenzoate-CoA ligase (SUCBZL), EC 6.2.1.26
   ATP + Coenzyme A + o-Succinylbenzoate → AMP + Diphosphate + O-Succinylbenzoyl-CoA  (cytoplasm)
   Genes: 1078483.3.687.peg

17. 1,4-dihydroxy-2-naphthoyl-CoA synthase (DHNAS)
   proton + O-Succinylbenzoyl-CoA → 1,4-Dihydroxy-2-naphthoyl-CoA + Water  (cytoplasm)
   Genes: menB [HMPREF1128_RS06705]

18. naphthoate synthase (NPHS), EC 4.1.3.36
   O-Succinylbenzoyl-CoA → Coenzyme A + 1,4-Dihydroxy-2-naphthoate  (cytoplasm)
   Genes: 1078483.3.1334.peg

19. 1,4-dihydroxy-2-naphthoate octaprenyltransferase (DHNAOT)
   1,4-Dihydroxy-2-naphthoate + all-trans-Octaprenyl diphosphate → 2-Demethylmenaquinone 8 + Carbon dioxide + proton + Diphosphate  (cytoplasm)
   Genes: 1078483.3.1590.peg

20. S-adenosylmethione:2-demthylmenaquinone methyltransferase (menaquinone 8) (AMMQT8)
   2-Demethylmenaquinone 8 + S-Adenosyl-L-methionine → S-Adenosyl-L-homocysteine + proton + Menaquinone 8  (cytoplasm)
   Genes: HMPREF1128_RS02295

Genes: HMPREF1128_RS02295, 1078483.3.1590.peg, menB, 1078483.3.1643.peg, 1078483.3.1334.peg, 1078483.3.1369.peg, 1078483.3.1368.peg, 1078483.3.687.peg, 1078483.3.340.peg